MapMan bin: Chromatin organisation > nucleosome remodeling > SWI/SNF chromatin remodeling complexes > plant-specific components > component DSSP-related
Species: Salvia bowleyana
Database: MapMan bin assignment (PLAZA 5.0)
Identifier: 12.4.1.3.3
Parent bin: Chromatin organisation > nucleosome remodeling > SWI/SNF chromatin remodeling complexes > plant-specific components

Genes assigned to this bin (4):
- SalBow1G4328
- SalBow1G4748
- SalBow1G8190
- SalBow7G0716
